# Peptidoglycan biosynthesis - Alteromonas ulvae
KEGG pathway auv00550
Organism: Alteromonas ulvae (Prokaryotes > Bacteria > other Gammaproteobacteria > Alteromonas)
Genes are placed on KEGG's reference pathway by orthology. The organism may not use every step.
Only part of this genome's gene assignments is listed here.
Class: Metabolism > Glycan biosynthesis and metabolism

## Reactions
  UDP-N-acetyl-alpha-D-glucosamine => UDP-N-acetyl-3-(1-carboxyvinyl)-D-glucosamine. Phosphoenolpyruvate + UDP-N-acetyl-alpha-D-glucosamine <=> UDP-N-acetyl-3-(1-carboxyvinyl)-D-glucosamine + Orthophosphate (R00660, EC 2.5.1.7). Catalysed by UDP-N-acetylglucosamine 1-carboxyvinyltransferase: murA (ACOJR9_03840).
  UDP-N-acetyl-3-(1-carboxyvinyl)-D-glucosamine => UDP-N-acetylmuramate. UDP-N-acetylmuramate + NAD+ <=> UDP-N-acetyl-3-(1-carboxyvinyl)-D-glucosamine + NADH + H+ (R03191, EC 1.3.1.98). Catalysed by UDP-N-acetylmuramate dehydrogenase: murB (ACOJR9_16355).
  UDP-N-acetylmuramate => UDP-N-acetylmuramoyl-L-alanine. ATP + UDP-N-acetylmuramate + L-Alanine <=> ADP + Orthophosphate + UDP-N-acetylmuramoyl-L-alanine (R03193, EC 6.3.2.8). Catalysed by UDP-N-acetylmuramate--alanine ligase: murC (ACOJR9_14540).
  UDP-N-acetylmuramoyl-L-alanine => UDP-N-acetylmuramoyl-L-alanyl-D-glutamate. ATP + UDP-N-acetylmuramoyl-L-alanine + D-Glutamate <=> ADP + Orthophosphate + UDP-N-acetylmuramoyl-L-alanyl-D-glutamate (R02783, EC 6.3.2.9). Catalysed by UDP-N-acetylmuramoylalanine--D-glutamate ligase: murD (ACOJR9_14555).
  UDP-N-acetylmuramoyl-L-alanyl-gamma-D-glutamyl-L-lysine + D-Alanyl-D-alanine => UDPMurNAc(oyl-L-Ala-D-gamma-Glu-L-Lys-D-Ala-D-Ala). ATP + UDP-N-acetylmuramoyl-L-alanyl-gamma-D-glutamyl-L-lysine + D-Alanyl-D-alanine <=> ADP + Orthophosphate + UDPMurNAc(oyl-L-Ala-D-gamma-Glu-L-Lys-D-Ala-D-Ala) (R04573, EC 6.3.2.10). Catalysed by UDP-N-acetylmuramoyl-tripeptide--D-alanyl-D-alanine ligase: ACOJR9_14565.
  UDPMurNAc(oyl-L-Ala-D-gamma-Glu-L-Lys-D-Ala-D-Ala) + di-trans,poly-cis-Undecaprenyl phosphate => MurAc(oyl-L-Ala-D-gamma-Glu-L-Lys-D-Ala-D-Ala)-diphospho-undecaprenol. UDPMurNAc(oyl-L-Ala-D-gamma-Glu-L-Lys-D-Ala-D-Ala) + di-trans,poly-cis-Undecaprenyl phosphate <=> UMP + MurAc(oyl-L-Ala-D-gamma-Glu-L-Lys-D-Ala-D-Ala)-diphospho-undecaprenol (R05629, EC 2.7.8.13). Catalysed by phospho-N-acetylmuramoyl-pentapeptide-transferase: mraY (ACOJR9_14560).
  MurAc(oyl-L-Ala-D-gamma-Glu-L-Lys-D-Ala-D-Ala)-diphospho-undecaprenol => Undecaprenyl-diphospho-N-acetylmuramoyl-(N-acetylglucosamine)-L-alanyl-gamma-D-glutamyl-L-lysyl-D-alanyl-D-alanine. MurAc(oyl-L-Ala-D-gamma-Glu-L-Lys-D-Ala-D-Ala)-diphospho-undecaprenol + UDP-N-acetyl-alpha-D-glucosamine <=> Undecaprenyl-diphospho-N-acetylmuramoyl-(N-acetylglucosamine)-L-alanyl-gamma-D-glutamyl-L-lysyl-D-alanyl-D-alanine + UDP (R05662, EC 2.4.1.227). Catalysed by UDP-N-acetylglucosamine--N-acetylmuramyl-(pentapeptide) pyrophosphoryl-undecaprenol N-acetylglucosamine transferase: murG (ACOJR9_14545).
  UDP-N-acetylmuramoyl-L-alanyl-D-glutamate => UDP-N-acetylmuramoyl-L-alanyl-gamma-D-glutamyl-meso-2,6-diaminopimelate. ATP + UDP-N-acetylmuramoyl-L-alanyl-D-glutamate + meso-2,6-Diaminoheptanedioate <=> ADP + Orthophosphate + UDP-N-acetylmuramoyl-L-alanyl-gamma-D-glutamyl-meso-2,6-diaminopimelate (R02788, EC 6.3.2.13). Catalysed by UDP-N-acetylmuramoyl-L-alanyl-D-glutamate--2,6-diaminopimelate ligase: ACOJR9_14570.
  UDP-N-acetylmuramoyl-L-alanyl-gamma-D-glutamyl-meso-2,6-diaminopimelate + D-Alanyl-D-alanine => UDP-N-acetylmuramoyl-L-alanyl-D-glutamyl-6-carboxy-L-lysyl-D-alanyl-D-alanine. ATP + UDP-N-acetylmuramoyl-L-alanyl-gamma-D-glutamyl-meso-2,6-diaminopimelate + D-Alanyl-D-alanine <=> ADP + Orthophosphate + UDP-N-acetylmuramoyl-L-alanyl-D-glutamyl-6-carboxy-L-lysyl-D-alanyl-D-alanine (R04617, EC 6.3.2.10). Catalysed by UDP-N-acetylmuramoyl-tripeptide--D-alanyl-D-alanine ligase: ACOJR9_14565.
  UDP-N-acetylmuramoyl-L-alanyl-D-glutamyl-6-carboxy-L-lysyl-D-alanyl-D-alanine + di-trans,poly-cis-Undecaprenyl phosphate => Undecaprenyl-diphospho-N-acetylmuramoyl-L-alanyl-D-glutamyl-meso-2,6-diaminopimeloyl-D-alanyl-D-alanine. UDP-N-acetylmuramoyl-L-alanyl-D-glutamyl-6-carboxy-L-lysyl-D-alanyl-D-alanine + di-trans,poly-cis-Undecaprenyl phosphate <=> UMP + Undecaprenyl-diphospho-N-acetylmuramoyl-L-alanyl-D-glutamyl-meso-2,6-diaminopimeloyl-D-alanyl-D-alanine (R05630, EC 2.7.8.13). Catalysed by phospho-N-acetylmuramoyl-pentapeptide-transferase: mraY.
  Undecaprenyl-diphospho-N-acetylmuramoyl-L-alanyl-D-glutamyl-meso-2,6-diaminopimeloyl-D-alanyl-D-alanine => Undecaprenyl-diphospho-N-acetylmuramoyl-(N-acetylglucosamine)-L-alanyl-D-glutamyl-meso-2,6-diaminopimeloyl-D-alanyl-D-alanine. Undecaprenyl-diphospho-N-acetylmuramoyl-L-alanyl-D-glutamyl-meso-2,6-diaminopimeloyl-D-alanyl-D-alanine + UDP-N-acetyl-alpha-D-glucosamine <=> Undecaprenyl-diphospho-N-acetylmuramoyl-(N-acetylglucosamine)-L-alanyl-D-glutamyl-meso-2,6-diaminopimeloyl-D-alanyl-D-alanine + UDP (R05032, EC 2.4.1.227). Catalysed by UDP-N-acetylglucosamine--N-acetylmuramyl-(pentapeptide) pyrophosphoryl-undecaprenol N-acetylglucosamine transferase: murG.
  UDP-N-acetyl-3-(1-carboxyvinyl)-D-glucosamine => UDP-N-acetylmuramate. UDP-N-acetylmuramate + NADP+ <=> UDP-N-acetyl-3-(1-carboxyvinyl)-D-glucosamine + NADPH + H+ (R03192, EC 1.3.1.98). Catalysed by UDP-N-acetylmuramate dehydrogenase: murB.
  D-Alanine <=> D-Alanyl-D-alanine. ATP + 2 D-Alanine <=> ADP + Orthophosphate + D-Alanyl-D-alanine (R01150, EC 6.3.2.4). Catalysed by D-alanine-D-alanine ligase: ACOJR9_14535.
  trans,trans-Farnesyl diphosphate => di-trans,poly-cis-Undecaprenyl diphosphate. trans,trans-Farnesyl diphosphate + 8 Isopentenyl diphosphate <=> di-trans,poly-cis-Undecaprenyl diphosphate + 8 Diphosphate (R06447, EC 2.5.1.31). Catalysed by undecaprenyl diphosphate synthase: uppS (ACOJR9_04810).
  di-trans,poly-cis-Undecaprenyl diphosphate => di-trans,poly-cis-Undecaprenyl phosphate. di-trans,poly-cis-Undecaprenyl diphosphate + H2O <=> di-trans,poly-cis-Undecaprenyl phosphate + Orthophosphate (R05627, EC 3.6.1.27). Catalysed by undecaprenyl-diphosphatase: ACOJR9_03435; undecaprenyl-diphosphatase: ACOJR9_01375.

## Other genes on the map
  ACOJR9_14575: penicillin-binding transpeptidase domain-containing protein [K03587; EC 3.4.16.4]
  ftsW (ACOJR9_14550): (GenBank) cell division protein FtsW [K03588; EC 2.4.99.28]
  mrcB (ACOJR9_01900): (GenBank) penicillin-binding protein 1B [K05365; EC 2.4.99.28, 3.4.16.4]
  ACOJR9_02095: penicillin-binding protein 1A [K05366; EC 2.4.99.28, 3.4.16.4]
  mrdA (ACOJR9_10625): (GenBank) penicillin-binding protein 2 [K05515; EC 3.4.16.4]
  rodA (ACOJR9_10630): (GenBank) rod shape-determining protein RodA [K05837; EC 2.4.99.28]
  ACOJR9_10640: serine hydrolase [K07258; EC 3.4.16.4]
